Quorum sensing - Streptomyces qaidamensis
KEGG pathway stsi02024
Organism: Streptomyces qaidamensis (Prokaryotes > Bacteria > Actinomycetota > Streptomyces)
Projected from a reference pathway through KEGG orthologs, so not all of it need apply to this organism.
Class: Cellular Processes > Cellular community - prokaryotes

Quorum sensing (QS) is a regulatory system that allows bacteria to share information about cell density and adjust gene expression accordingly. All QS bacteria produce and release chemical signal molecules called autoinducers (AIs) that increase in concentration as a function of cell density. The most commonly studied AIs belong to one of the following three categories: acylated homoserine lactones, also referred to as AI-1, used by Gram-negative bacteria; peptide signals, used by Gram-positive bacteria; and AI-2, used by both Gram-negative and Gram-positive bacteria. QS can be divided into at least 4 steps: production of AIs by the bacterial cell; release of AIs, either actively or passively, into the surrounding environment; recognition of AIs by specific receptors; and leading to changes in gene regulation once they exceed a threshold concentration. The processes controlled by QS include virulence, competence, conjugation, antibiotic production, motility, sporulation, and biofilm formation.

Genes:
A4E84_10560: anthranilate synthase [K01657; EC 4.1.3.27]
A4E84_32655: anthranilate synthase [K01657; EC 4.1.3.27]
A4E84_32660: anthranilate synthase component II [K01658; EC 4.1.3.27]
A4E84_10930: 3-deoxy-7-phosphoheptulonate synthase [K01626; EC 2.5.1.54]
A4E84_10935: anthranilate synthase [K13063; EC 2.6.1.86]
A4E84_30145: DNA-binding response regulator [K07667]
A4E84_22630: glutamate decarboxylase [K01580; EC 4.1.1.15]
A4E84_00905: ABC transporter substrate-binding protein [K02055]
A4E84_02800: ABC transporter [K02055]
A4E84_03740: ABC transporter [K02055]
A4E84_38520: ABC transporter [K02055]
A4E84_00915: ABC transporter permease [K02053]
A4E84_02785: ABC transporter permease [K02053]
A4E84_03725: ABC transporter permease [K02053]
A4E84_03730: ABC transporter permease [K02053]
A4E84_00910: ABC transporter permease [K02054]
A4E84_02790: ABC transporter permease [K02054]
A4E84_00920: spermidine/putrescine ABC transporter ATP-binding protein [K02052]
A4E84_02795: ABC transporter ATP-binding protein [K02052]
A4E84_00950: branched-chain amino acid ABC transporter substrate-binding protein [K01999]
A4E84_10350: branched chain amino acid ABC transporter substrate-binding protein [K01999]
A4E84_17590: hypothetical protein [K01999]
A4E84_00970: hypothetical protein [K01997]
A4E84_01465: branched-chain amino acid ABC transporter permease [K01997]
A4E84_10355: ABC transporter permease [K01997]
A4E84_00965: branched-chain amino acid ABC transporter permease [K01998]
A4E84_01460: branched-chain amino acid ABC transporter permease [K01998]
A4E84_10360: branched-chain amino acid ABC transporter permease [K01998]
A4E84_00960: ABC transporter ATP-binding protein [K01995]
A4E84_01470: ABC transporter ATP-binding protein [K01995]
A4E84_10365: ABC transporter ATP-binding protein [K01995]
A4E84_00955: ABC transporter ATP-binding protein [K01996]
A4E84_01475: ABC transporter ATP-binding protein [K01996]
A4E84_08835: ABC transporter [K01996]
A4E84_10370: ABC transporter ATP-binding protein [K01996]
A4E84_08330: pectate lyase [K01728; EC 4.2.2.2]
A4E84_09515: pectate lyase [K01728; EC 4.2.2.2]
A4E84_09530: pectate lyase [K01728; EC 4.2.2.2]
A4E84_09545: pectate lyase [K01051; EC 3.1.1.11]
A4E84_09565: pectate lyase [K01728; EC 4.2.2.2]
A4E84_18660: pectate lyase [K01051; EC 3.1.1.11]
A4E84_12965: peptidase [K20273]
A4E84_05485: hydrolase [K20276]
A4E84_02140: long-chain fatty acid--CoA ligase [K01897; EC 6.2.1.3]
A4E84_02730: acyl-CoA synthetase [K01897; EC 6.2.1.3]
A4E84_08470: acyl-CoA synthetase [K01897; EC 6.2.1.3]
A4E84_11000: long-chain fatty acid--CoA ligase [K01897; EC 6.2.1.3]
A4E84_13415: AMP-dependent synthetase [K01897; EC 6.2.1.3]
A4E84_14300: long-chain fatty acid--CoA ligase [K01897; EC 6.2.1.3]
A4E84_23430: long-chain fatty acid--CoA ligase [K01897; EC 6.2.1.3]
A4E84_32310: AMP-dependent synthetase [K01897; EC 6.2.1.3]
A4E84_33680: long-chain fatty acid--CoA ligase [K01897; EC 6.2.1.3]
A4E84_36495: long-chain-fatty-acid--CoA ligase [K01897; EC 6.2.1.3]
A4E84_22335: Crp/Fnr family transcriptional regulator [K10914]
A4E84_04775: beta-mannosidase [K01218; EC 3.2.1.78]
A4E84_18990: GTP cyclohydrolase [K01497; EC 3.5.4.25]
A4E84_34030: GTP cyclohydrolase II [K01497; EC 3.5.4.25]
A4E84_26250: peptide ABC transporter substrate-binding protein [K15580]
A4E84_26255: ABC transporter permease [K15581]
A4E84_26260: peptide ABC transporter permease [K15582]
A4E84_26265: methionine ABC transporter ATP-binding protein [K15583]
A4E84_26270: peptide ABC transporter ATP-binding protein [K10823]
A4E84_02760: ABC transporter substrate-binding protein [K02035]
A4E84_04985: ABC transporter substrate-binding protein [K02035]
A4E84_06580: peptide-binding protein [K02035]
A4E84_08245: ABC transporter substrate-binding protein [K02035]
A4E84_08250: peptide-binding protein [K02035]
A4E84_25100: peptide-binding protein [K02035]
A4E84_26235: hypothetical protein [K02035]
A4E84_28005: ABC transporter substrate-binding protein [K02035]
A4E84_28230: ABC transporter substrate-binding protein [K02035]
A4E84_29195: ABC transporter substrate-binding protein [K02035]
A4E84_30630: hypothetical protein [K02035]
A4E84_33985: ABC transporter substrate-binding protein [K02035]
A4E84_37180: ABC transporter substrate-binding protein [K02035]
A4E84_38705: peptide ABC transporter substrate-binding protein [K02035]
A4E84_02765: ABC transporter permease [K02033]
A4E84_04980: ABC transporter permease [K02033]
A4E84_13200: ABC transporter permease [K02033]
A4E84_28010: ABC transporter permease [K02033]
A4E84_28225: ABC transporter permease [K02033]
A4E84_29190: ABC transporter permease [K02033]
A4E84_30635: ABC transporter permease [K02033]
A4E84_37175: ABC transporter permease [K02033]
A4E84_38700: ABC transporter permease [K02033]
A4E84_04990: peptide ABC transporter permease [K02034]
A4E84_13205: ABC transporter [K02031]
A4E84_28000: peptide ABC transporter permease [K02034]
A4E84_29185: ABC transporter permease [K02034]
A4E84_30640: ABC transporter permease [K02034]
A4E84_04975: peptide ABC transporter ATP-binding protein [K02031]
A4E84_28015: dipeptide/oligopeptide/nickel ABC transporter ATP-binding protein [K02031]
A4E84_28220: peptide ABC transporter ATP-binding protein [K02031]
A4E84_29180: dipeptide/oligopeptide/nickel ABC transporter ATP-binding protein [K02031]
A4E84_30645: ABC transporter ATP-binding protein [K02031]
A4E84_38690: methionine ABC transporter ATP-binding protein [K02031]
A4E84_13210: peptide ABC transporter ATP-binding protein [K02032]
A4E84_28020: dipeptide/oligopeptide/nickel ABC transporter ATP-binding protein [K02032]
A4E84_30650: ABC transporter [K02032]
A4E84_38685: dipeptide/oligopeptide/nickel ABC transporter ATP-binding protein [K02032]
A4E84_15080: hypothetical protein [K03217]
A4E84_20055: membrane protein insertase YidC [K03217]
A4E84_31205: protease [K14645; EC 3.4.21.-]
A4E84_01565: protein translocase subunit SecDF [K12257]
A4E84_24125: preprotein translocase subunit SecE [K03073]
A4E84_09905: preprotein translocase subunit SecG [K03075]
A4E84_24360: preprotein translocase subunit SecY [K03076]
A4E84_07445: preprotein translocase, YajC subunit [K03210]
A4E84_15780: preprotein translocase subunit SecA [K03070; EC 7.4.2.8]
A4E84_28610: signal recognition particle-docking protein FtsY [K03110]
A4E84_28640: signal recognition particle protein [K03106; EC 3.6.5.4]
A4E84_32480: phospholipase [K01114; EC 3.1.4.3]
A4E84_34395: phospholipase C, phosphocholine-specific [K01114; EC 3.1.4.3]
